Organism: Micromonospora viridifaciens. Proteins placed by automatic annotation (unreviewed entries).

Sub-pathway: L-leucine from 3-methyl-2-oxobutanoate
Step 1 of 4: 2-isopropylmalate synthase (EC 2.3.3.13). Genes: leuA (GA0074695_0631, A0A1C4ULV3)
  3-methyl-2-oxobutanoate + acetyl-CoA + H2O = (2S)-2-isopropylmalate + CoA + H(+) [RHEA:21524]
Step 2 of 4: 3-isopropylmalate dehydratase (EC 4.2.1.33). Genes: leuD (GA0074695_5642, A0A1C4ZI91), leuC (GA0074695_5643, A0A1C4ZIS8)
  (2R,3S)-3-isopropylmalate = (2S)-2-isopropylmalate [RHEA:32287]
Step 4 of 4: branched-chain-amino-acid transaminase (EC 2.6.1.42). Genes: GA0074695_5664 (A0A1C4ZIW5)
  L-valine + 2-oxoglutarate = 3-methyl-2-oxobutanoate + L-glutamate [RHEA:24813]
  L-leucine + 2-oxoglutarate = 4-methyl-2-oxopentanoate + L-glutamate [RHEA:18321]
  L-isoleucine + 2-oxoglutarate = (S)-3-methyl-2-oxopentanoate + L-glutamate [RHEA:24801]
Step 4 of 4: branched-chain-amino-acid transaminase (EC 2.6.1.42). Genes: ilvE (GA0074695_2759, A0A1C4WUD5)
  L-valine + 2-oxoglutarate = 3-methyl-2-oxobutanoate + L-glutamate [RHEA:24813]
  L-isoleucine + 2-oxoglutarate = (S)-3-methyl-2-oxopentanoate + L-glutamate [RHEA:24801]
  L-leucine + 2-oxoglutarate = 4-methyl-2-oxopentanoate + L-glutamate [RHEA:18321]

Pathway: L-leucine biosynthesis (amino-acid biosynthesis) in Micromonospora viridifaciens.
